# Fructose and mannose metabolism - Methanoregula formicica
KEGG pathway mfo00051
Organism: Methanoregula formicica (Prokaryotes > Archaea > Methanobacteriota > Methanoregula)
The steps and any description are KEGG's general ones. This genome's genes are matched to them by orthology.
Class: Metabolism > Carbohydrate metabolism

GDP-Man biosynthesis, Fru-6P => GDP-Man (module M01000, complete in this genome)
1. D-Fructose 6-phosphate <=> D-Mannose 6-phosphate. D-Mannose 6-phosphate <=> D-Fructose 6-phosphate (R00772, EC 5.3.1.8). Catalysed by mannose-1-phosphate guanylyltransferase / mannose-6-phosphate isomerase: Metfor_0201.
2. D-Mannose 6-phosphate <=> D-Mannose 1-phosphate (R01818, EC 5.4.2.8). Catalysed by phosphomannomutase / phosphoglucomutase: Metfor_2496.
3. D-Mannose 1-phosphate => GDP-mannose. GTP + D-Mannose 1-phosphate <=> Diphosphate + GDP-mannose (R00885, EC 2.7.7.13). Catalysed by mannose-1-phosphate guanylyltransferase: Metfor_1075; mannose-1-phosphate guanylyltransferase / mannose-6-phosphate isomerase: Metfor_0201.

Further reactions
  D-Fructose 1,6-bisphosphate => D-Fructose 6-phosphate. D-Fructose 1,6-bisphosphate + H2O <=> D-Fructose 6-phosphate + Orthophosphate (R00762, EC 3.1.3.11). Catalysed by fructose-1,6-bisphosphatase I: Metfor_1618.
  D-Fructose 1,6-bisphosphate <=> D-Glyceraldehyde 3-phosphate. D-Fructose 1,6-bisphosphate <=> Glycerone phosphate + D-Glyceraldehyde 3-phosphate (R01068, EC 4.1.2.13). Catalysed by fructose-bisphosphate aldolase, class II: Metfor_1617; fructose-bisphosphate aldolase / 2-amino-3,7-dideoxy-D-threo-hept-6-ulosonate synthase: Metfor_1589, Metfor_1590.
  D-Glyceraldehyde 3-phosphate <=> Glycerone phosphate (R01015, EC 5.3.1.1). Catalysed by triosephosphate isomerase (TIM): Metfor_1606.
  D-Fructose 1-phosphate <=> Glycerone phosphate + D-Glyceraldehyde (R02568, EC 4.1.2.13). Catalysed by fructose-bisphosphate aldolase, class II: Metfor_1617; fructose-bisphosphate aldolase / 2-amino-3,7-dideoxy-D-threo-hept-6-ulosonate synthase: Metfor_1589, Metfor_1590.
  L-Fuculose 1-phosphate => (S)-Lactaldehyde + Glycerone phosphate. L-Fuculose 1-phosphate <=> Glycerone phosphate + (S)-Lactaldehyde (R02262, EC 4.1.2.17). Catalysed by L-fuculose-phosphate aldolase: Metfor_1334.

Modules complete in this genome
  GDP-Man biosynthesis, Fru-6P => GDP-Man (M01000)
